# Monobactam biosynthesis - Tuber melanosporum
KEGG pathway tml00261
Organism: Tuber melanosporum (Eukaryotes > Fungi > Ascomycetes > Pezizomycetes)
Derived from the reference map by orthology, which does not show that the pathway is active here.
Class: Metabolism > Biosynthesis of other secondary metabolites

## Reactions
  Sulfate => Adenylyl sulfate. ATP + Sulfate <=> Diphosphate + Adenylyl sulfate (R00529, EC 2.7.7.4). Catalysed by sulfate adenylyltransferase: GSTUM_00002747001.

## Other genes on the map
  GSTUM_00010677001: hypothetical protein [K00133; EC 1.2.1.11]
